2509433.3 (emmamglass/ProbioticsAndWomensHealth): Cysteine and methionine metabolism
Organism: Senegalimassilia faecalis
23 reactions and 22 genes.
The model file names no subsystems; reactions are grouped by the subsystem or pathway that their identifiers have in BiGG, VMH, KEGG or MetaCyc, so a group may be only a fragment of its pathway.
Identifiers like ele:Elen_2253 are KEGG genes, often of other species, which seem to stand in for this genome's matching genes.

1. 3-Mercaptolactate:NAD+ oxidoreductase, EC 1.1.1.27
   3-Mercaptolactate + NAD ⇌ Mercaptopyruvate + NADH + H+  (cytosol)
   Genes: ele:Elen_2253

2. CGT, EC 2.6.1.1, 2.6.1.3
   L-Glutamate + Mercaptopyruvate ⇌ 2-Oxoglutarate + L-Cysteine  (cytosol)
   Genes: eyy:EGYY_02660

3. L-Cysteate:2-oxoglutarate aminotransferase, EC 2.6.1.1
   L-Cysteate + 2-Oxoglutarate ⇌ 3-Sulfopyruvate + L-Glutamate  (cytosol)
   Genes: eyy:EGYY_02660

4. 3-Sulfino-L-Alanine:2-Oxoglutarate Aminotransferase, EC 2.6.1.1
   3-Sulfinoalanine + 2-Oxoglutarate ⇌ 3-Sulfinopyruvate + L-Glutamate  (cytosol)
   Genes: eyy:EGYY_02660

5. L-Cysteine Hydrogen-Sulfide-Lyase (Deaminating; Pyruvate-Forming), EC 4.1.99.1, 4.4.1.1, 4.4.1.28
   H2O + L-Cysteine → NH3 + Pyruvate + H+ + H2S  (cytosol)
   Genes: shi:Shel_10650

6. L-Cystine L-Cysteine-Lyase (Deaminating), EC 4.4.1.1, 4.4.1.8
   L-Cystine + H2O ⇌ Thiocysteine + NH3 + Pyruvate  (cytosol)
   Genes: shi:Shel_10650

7. O-Acetyl-L-Homoserine:Hydrogen Sulfide S-(3-Amino-3-Carboxypropyl)Transferase, EC 2.5.1.49, 4.2.99.10
   H2S + O-Acetyl-L-homoserine → Acetate + Homocysteine  (cytosol)
   Genes: ele:Elen_0295 or rch:RUM_07500 or aeq:AEQU_1955

8. 5-Methyltetrahydropteroyltriglutamate---Homocysteine S-Methyltransferase, EC 2.1.1.14
   Homocysteine + 5-Methyltetrahydropteroyltri-L-glutamate → L-Methionine + Tetrahydropteroyltri-L-glutamate  (cytosol)
   Genes: ols:Olsu_1351 or apv:Apar_0268

9. 5-Methyltetrahydrofolate:L-homocysteine S-methyltransferase, EC 2.1.1.13
   5-Methyltetrahydrofolate + Homocysteine ⇌ L-Methionine + Tetrahydrofolate  (cytosol)
   Genes: cbac:JI75_06710 or eel:EUBELI_01383 or aeq:AEQU_0205 or ele:Elen_2573

10. Methionine Adenosyltransferase, EC 2.5.1.6
   H2O + ATP + L-Methionine → Phosphate + PPi + S-Adenosyl-L-methionine + H+  (cytosol)
   Genes: eyy:EGYY_12560

11. DNA (cytosine-5-)-methyltransferase, EC 2.1.1.37
   DNA cytosine + S-Adenosyl-L-methionine ⇌ DNA 5-methylcytosine + S-Adenosyl-homocysteine + H+  (cytosol)
   Genes: dsw:QR90_05065 or blo:BL0564

12. S-Adenosyl-L-homocysteine homocysteinylribohydrolase, EC 3.2.2.9
   H2O + S-Adenosyl-homocysteine ⇌ S-Ribosylhomocysteine + Adenine  (cytosol)
   Genes: ols:Olsu_1463

13. 5'-methylthioadenosine nucleosidase, EC 3.2.2.16, 3.2.2.9
   H2O + 5-Methylthioadenosine ⇌ 5-Methylthio-D-ribose + Adenine  (cytosol)
   Genes: ols:Olsu_1463

14. S-(5-deoxy-D-ribos-5-yl)-L-homocysteine homocysteine-lyase[(4S)-4,5-dihydroxypentan-2,3-dione-forming], EC 4.4.1.21
   S-Ribosylhomocysteine → N-(3-Oxododecanoyl)homoserine lactone + Homocysteine  (cytosol)
   Genes: ccu:Ccur_11080

15. Cysteine Synthase, EC 2.5.1.47, 2.5.1.65
   H2S + O-Acetyl-L-serine → Acetate + L-Cysteine  (cytosol)
   Genes: ddt:AAY81_09225

16. O-Acetyl-L-Homoserine Succinate-Lyase (Adding Cysteine), EC 2.5.1.48
   L-Cysteine + O-Acetyl-L-homoserine → Acetate + H+ + Cystathionine  (cytosol)
   Genes: cbac:JI75_06640

17. O-Succinylhomoserine (Thiol)-Lyase, EC 2.5.1.48, 4.2.99.9
   L-Cysteine + O-Succinyl-L-homoserine → Succinate + H+ + (2R)-2-azaniumyl-4-{[(2R)-2-azaniumyl-2-carboxylatoethyl]sulfanyl}butanoate  (cytosol)
   Genes: cbac:JI75_06640

18. Beta-cystathionase, EC 4.4.1.8
   (2R)-2-azaniumyl-4-{[(2R)-2-azaniumyl-2-carboxylatoethyl]sulfanyl}butanoate + H2O → NH3 + Pyruvate + Homocysteine  (cytosol)
   Genes: shi:Shel_10650

19. Homoserine O-Succinyltransferase, EC 2.3.1.46
   L-Homoserine + Succinyl-CoA → O-Succinyl-L-homoserine + CoA  (cytosol)
   Genes: ele:Elen_0294

20. METBALT-RXN, EC 2.5.1.48, 4.3.1.-
   H2O + O-Succinyl-L-homoserine → NH3 + Succinate + H+ + 2-Oxobutyrate  (cytosol)
   Genes: cbac:JI75_06640

21. Acetyl-CoA:L-homoserine O-acetyltransferase, EC 2.3.1.31
   Acetyl-CoA + L-Homoserine → CoA + O-Acetyl-L-homoserine  (cytosol)
   Genes: ele:Elen_0294

22. Serine Acetyltransferase, EC 2.3.1.30
   Acetyl-CoA + L-Serine ⇌ CoA + O-Acetyl-L-serine  (cytosol)
   Genes: ccu:Ccur_10990

23. L-Serine hydro-lyase (deaminating), EC 4.3.1.17
   L-Serine ⇌ Dehydroalanine + H2O  (cytosol)
   Genes: ele:Elen_0952